# Amino acid metabolism > degradation > branched-chain amino acid > leucine > hydroxymethylglutaryl-CoA lyase

Organism: Helianthus annuus
Source: MapMan bin assignment (PLAZA 5.0)

Genes assigned to this bin (3):
- HanXRQChr01g0008581
- HanXRQChr13g0419361
- HanXRQChr14g0432311

Identifier: 4.2.7.5.2
Parent bin: Amino acid metabolism > degradation > branched-chain amino acid > leucine
